# Carbohydrate metabolism > fermentation > lactic acid fermentation > L-lactate dehydrogenase

Organism: Acer truncatum
Source: MapMan bin assignment (PLAZA 5.0)

Genes assigned to this bin (2):
- Atru.chr9.1342
- Atru.chr9.1341

Identifier: 3.11.2.1
Parent bin: Carbohydrate metabolism > fermentation > lactic acid fermentation
